MapMan bin: Secondary metabolism > terpenoids > carotenoid biosynthesis > xanthophylls > neoxanthin synthase (ABA4)
Species: Sequoiadendron giganteum
Database: MapMan bin assignment (PLAZA 5.0)
Identifier: 9.1.6.2.4
Parent bin: Secondary metabolism > terpenoids > carotenoid biosynthesis > xanthophylls

Genes assigned to this bin (1):
- SEGI_37456
